Organism: Arabidopsis thaliana
Source: MapMan bin assignment (MapMan store resource 532)

Genes assigned to this bin (12):
- AT2G18620 (Terpenoid synthases superfamily protein)
- AT3G14510 (Polyprenyl synthetase family protein)
- AT3G14530 (Terpenoid synthases superfamily protein)
- AT3G20160 (Terpenoid synthases superfamily protein)
- AT3G29430 (Terpenoid synthases superfamily protein)
- AT3G32040 (Terpenoid synthases superfamily protein)
- GGPS1 (geranylgeranyl pyrophosphate synthase 1)
- GGPS2 (geranylgeranyl pyrophosphate synthase 2)
- GGPS3 (geranylgeranyl pyrophosphate synthase 3)
- GGPS4 (geranylgeranyl pyrophosphate synthase 4)
- GGPS6 (geranylgeranyl pyrophosphate synthase 6)
- GGR (geranylgeranyl reductase)

MapMan bin: Secondary metabolism > terpenoids > isoprenyl diphosphate biosynthesis > isoprenyl diphosphate synthase (IDS)
Identifier: 9.1.3.3
Parent bin: Secondary metabolism > terpenoids > isoprenyl diphosphate biosynthesis
